Organism: Haladaptatus halobius PSR5, genome GCF_020618475.1 (Euryarchaeota); 13 of 21 orthologous groups of one pathway present.

- SUI1, Translation initiation factor 1 (eIF-1/SUI1) (COG0023): LIW51_RS00765 (WP_227352784.1, 97 aa), LIW51_RS07910 (WP_227376649.1, 101 aa), LIW51_RS36750 (WP_255767754.1, 55 aa)
- Efp, Translation elongation factor P (EF-P)/translation initiation factor 5A (eIF-5A) (COG0231): LIW51_RS11625 (WP_227374293.1, 126 aa)
- InfA, Translation initiation factor IF-1 (COG0361): LIW51_RS09750 (WP_227373911.1, 94 aa), LIW51_RS14915 (WP_227353231.1, 94 aa), LIW51_RS15130 (WP_227374931.1, 94 aa)
- FusA, Translation elongation factor EF-G, a GTPase (COG0480): LIW51_RS01770 (WP_227375541.1, 729 aa)
- InfB, Translation initiation factor IF-2, a GTPase (COG0532): LIW51_RS13640 (WP_227374657.1, 599 aa)
- SUI2, Translation initiation factor 2, alpha subunit (eIF-2alpha) (COG1093): LIW51_RS04545 (WP_227376035.1, 266 aa)
- GCD2, Translation initiation factor 2B subunit, eIF-2B alpha/beta/delta family (COG1184): LIW51_RS00815 (WP_227375369.1, 428 aa), LIW51_RS10850 (WP_227374153.1, 283 aa), LIW51_RS12830 (WP_227374508.1, 321 aa)
- eRF1, Peptide chain release factor 1 (eRF1) (COG1503): LIW51_RS13135 (WP_227374566.1, 295 aa), LIW51_RS15785 (WP_227375050.1, 413 aa), LIW51_RS18335 (WP_227377900.1, 358 aa)
- GCD7, Translation initiation factor 2, beta subunit (eIF-2beta)/eIF-5 N-terminal domain (COG1601): LIW51_RS01480 (WP_227375491.1, 202 aa), LIW51_RS07565 (WP_227376588.1, 135 aa)
- TIF6, Translation initiation factor 6 (eIF-6) (COG1976): LIW51_RS14375 (WP_227374794.1, 221 aa)
- EFB1, Translation elongation factor EF-1beta (COG2092): LIW51_RS08680 (WP_227354393.1, 88 aa)
- TEF1, Translation elongation factor EF-1alpha (GTPase) (COG5256): LIW51_RS01790 (WP_227375545.1, 421 aa), LIW51_RS21265 (WP_227377021.1, 421 aa)
- GCD11, Translation initiation factor 2, gamma subunit (eIF-2gamma, GTPase) (COG5257): LIW51_RS13955 (WP_227374715.1, 410 aa)
Not found in this genome: TufA (COG0050), Pth (COG0193), PrfA (COG0216), Tsf (COG0264), InfC (COG0290), PrfB (COG1186), SelB (COG3276), PrfC (COG4108)

Pathway or system: Translation factors.
